Organism: Marchantia polymorpha
Source: MapMan bin assignment (MapMan store resource 538)

Genes assigned to this bin (2):
- mapoly0001s0168
- mapoly0151s0024

MapMan bin: Nutrient uptake > sulfur assimilation > sulfate assimilation > adenosine phosphosulfate kinase (APK)
Identifier: 25.2.1.2
Parent bin: Nutrient uptake > sulfur assimilation > sulfate assimilation
